PpGpp biosynthesis in Alkalibacterium gilvum

Class: Purine metabolism. Proteins placed by automatic annotation (unreviewed entries).

Sub-pathway: ppGpp from GTP
Step 1 of 2: GTP diphosphokinase (EC 2.7.6.5). Genes: SAMN04488113_101130 (A0A1H6R4B1)
  GTP + ATP = guanosine 3'-diphosphate 5'-triphosphate + AMP [RHEA:22088]

Not placed at a step:
Other members. Genes: SAMN04488113_11912 (A0A1H6TCK4)
